Target: Grm2
Organism: Mus musculus (translated from human by orthology)
Evidence: text mining, prediction, high-throughput screens or automatic expansion of pathway diagrams; not curated as such by hand
Identifier: Q14BI2
Protein name: Metabotropic glutamate receptor 2

Text-mined or predicted regulation:
- Transcription factors without a cited paper, each regulates transcription of Grm2: Cebpa, Ctcf, Egr1, Fos, Foxp1, Hnf4a, Sox2, Tfap2c [PAZAR, DoRothEA confidence D]